Organism: Halohasta litchfieldiae tADL, genome GCF_002788215.1 (Euryarchaeota); 7 of 13 orthologous groups of one pathway present.

- PanB, Ketopantoate hydroxymethyltransferase (COG0413; EC 2.1.2.11): HALTADL_RS13375 (WP_089672617.1, 269 aa)
- GadA, Aspartate 1-decarboxylase (COG0076; EC 4.1.1.11): HALTADL_RS15020 (WP_089670829.1, 355 aa)
- aPPS, Archaeal pantothenate synthetase (pantoate--beta-alanine ligase, ADP-forming) (COG1701; EC 6.3.2.44): HALTADL_RS05365 (WP_089671244.1, 249 aa)
- PoK, Archaeal pantoate kinase (COG1829; EC 2.7.1.169): HALTADL_RS05360 (WP_245708370.1, 283 aa)
- CoaBC, Phosphopantothenoylcysteine synthetase (COG0452; EC 4.1.1.36;EC 6.3.2.5): HALTADL_RS15590 (WP_089671398.1, 394 aa)
- CAB4, Phosphopantetheine adenylyltransferase (COG1019; EC 2.7.7.3): HALTADL_RS14625 (WP_089670902.1, 162 aa)
- CoaE, Dephospho-CoA kinase (COG0237; EC 2.7.1.24): HALTADL_RS10780 (WP_089672914.1, 194 aa)
Not found in this genome: PanE (COG1893), PanD (COG0853), PanC (COG0414), CoaA (COG1072), PanK (COG5146), CoaD (COG0669)

Pathway or system: Pantothenate/CoA biosynthesis.
